Organism: Acer truncatum
Source: MapMan bin assignment (PLAZA 5.0)

Genes assigned to this bin (2):
- Atru.chr11.919
- Atru.chr2.1343

MapMan bin: RNA biosynthesis > RNA polymerase III-dependent transcription > TATA-box-binding protein (TBP)
Identifier: 15.4.1
Parent bin: RNA biosynthesis > RNA polymerase III-dependent transcription
